Organism: Elaeis guineensis
Source: OilpalmCyc enzyme list, placed on PMN pathways by enzyme name (computationally predicted pathway/genome database)

Reactions in order:
1. glycerone phosphate + NADH + H+ => sn-glycerol 3-phosphate + NAD+ (EC 1.1.1.8)
   enzyme: Glycerol-3-phosphate dehydrogenase, encoded by p5.00_sc00115_p0021
   enzyme: glycerol 3-phosphate dehydrogenase, encoded by p5.00_sc00172_p0021, p5.00_sc00189_p0032, p5.00_sc00015_p0051, p5.00_sc00073_p0022, p5.00_sc00086_p0048, p5.00_sc00032_p0116
   follows step 2
2. an electron-transfer quinone + sn-glycerol 3-phosphate [in] => an electron-transfer quinol + glycerone phosphate [in] (EC 1.1.5.3; location: inner membrane (sensu Gram-negative Bacteria))
   no enzyme is linked to this step in the database

Genes (7): p5.00_sc00115_p0021, p5.00_sc00172_p0021, p5.00_sc00189_p0032, p5.00_sc00015_p0051, p5.00_sc00073_p0022, p5.00_sc00086_p0048, p5.00_sc00032_p0116

The pathway described above is: glycerol-3-phosphate shuttle

Identifier: PWY-6118
Synonyms: G3P shuttle; glycerol-3-P shuttle
Pathway class: Other
Linked pathways: glycerone phosphate -> glycolysis I (from glucose 6-phosphate)
Evidence in the reference record: computational, experimental
References: PMID 2719977

Summary (from the reference record of this pathway):
The rates of oxidation and reduction of NAD and NADH must be balanced for the continuation of both catabolism and anabolism. NADH, produced in the cytosol during glycolysis, need to be oxidized to NAD+. The net NADH oxidation process in the cell occurs primarily via mitochondrial respiration. However, NADH cannot traverse the inner mitochondrial membrane [PMID 16661409]. Therefore, cytosolic reducing equivalents must be transferred to the mitochondria through metabolite shuttles that operate between the two compartments. One such shuttle is the glycerol-3-phosphate shuttle (G3P shuttle). This shuttle involves the combined actions of a cytoplasmic glycerol-3-phosphate dehydrogenase (NAD+) (EC 1.1.1.8) and a FAD-dependent mitochondrial glycerol-3-phosphate dehydrogenase (EC 1.1.5.3). The cytosolic enzyme consumes NADH during the conversion of dihydroxyacetone phosphate to sn-glycerol-3-phosphate, which can pass through the permeable mitochondrial outer membrane. sn-glycerol-3-phosphate is then reoxidized to dihydroxyacetone phosphate at the outer surface of the inner mitochondrial membrane by the mitochondrial FAD-dependent enzyme, which donates the electrons to the mitochondrial quinone pool. The dihydroxyacetone phosphate is subsequently channeled back to the cytosol. The shuttle operates in yeast, animals and plants [PMID 16415206].
